Aspartate Metabolism (SMP0385802, PW394317)

Organism: Citrobacter youngae ATCC 29220
Category: Metabolite Pathway / Metabolic
Propagated by homology from SMP0000809

Proteins:
Glutamine--fructose-6-phosphate aminotransferase [isomerizing]; Fumarate reductase flavoprotein subunit; Fumarate hydratase class II; Thiazole synthase; 3-carboxy-cis,cis-muconate cycloisomerase; Aspartate carbamoyltransferase regulatory chain; Ornithine carbamoyltransferase; Aminotransferase

Genes in the diagram:
glmS, frdA, fumC, CIT292_09578, thiG, CIT292_08012, pyrI, argF, CIT292_11160, CIT292_07048

Compounds and other labels in the diagram:
Adenosine monophosphate; Adenosine triphosphate; Adenylsuccinic acid; Ammonia; Argininosuccinic acid; Citrulline; Fumaric acid; Guanosine diphosphate; Guanosine triphosphate; Hydrogen peroxide; Inosinic acid; L-Arginine; L-Asparagine; L-Aspartic acid; L-Glutamic acid; L-Glutamine; N-carbamoyl-L-aspartate; NAD; Oxalacetic acid; Oxoglutaric acid; Oxygen; Phosphate; Protein; Pyrophosphate; Water

Summary:
Aspartate is synthesized from and broken down to oxaloacetate, a TCA cycle intermediate, via a reversible transamination reaction with glutamate. This reaction is catalyzed by the aminotransferase AspC or TyrB. Aspartate is a component of proteins and is involved in many biosyntheses pathways like NAD biosynthesis and beta-alanine metabolism. Aspartate can also be synthesized from fumaric acid through an aspartate ammonia lyase. Aspartate also participates in the synthesis of L-asparagine through two different methods, either through aspartate ammonia ligase or asparagine synthetase B. Aspartate is also a precursor of fumaric acid. Again it has two possible ways of synthesizing it. First set of reactions follows an adenylo succinate synthetase that yields adenylsuccinic acid and then adenylosuccinate lyase in turns leads to fumaric acid. The second way is through argininosuccinate synthase that yields argininosuccinic acid and then argininosuccinate lyase in turns leads to fumaric acid.